EMBL GEMs Azoarcus olearius DQS4: Fatty Acid Degradation
Organism: Azoarcus olearius DQS4
3 reactions and 4 genes.
The model file names no subsystems; reactions are grouped by the subsystem or pathway that their identifiers have in BiGG, VMH, KEGG or MetaCyc, so a group may be only a fragment of its pathway.

- Crotonoyl-CoA + H+ + NADH => Butanoyl-CoA + NAD+ in the cytosol. Acyl-CoA dehydrogenase (butanoyl-CoA) (EC 1.3.99.2), encoded by WP_011765664.1.
- H+ + Trans-Hex-2-enoyl-CoA + NADH => Hexanoyl-CoA (n-C6:0CoA) + NAD+ in the cytosol. Acyl-CoA dehydrogenase (hexanoyl-CoA) (EC 1.3.1.44), encoded by WP_011765664.1 or WP_065339550.1.
- ATP + CoA + Tetradecanoate (n-C14:0) => AMP + Diphosphate + Tetradecanoyl-CoA (n-C14:0CoA) in the cytosol. Fatty acid  CoA ligase  tetradecanoate, encoded by WP_065340446.1 or WP_065341081.1.